Acarbose and validamycin biosynthesis - Rubrobacter tropicus
KEGG pathway rub00525
Organism: Rubrobacter tropicus (Prokaryotes > Bacteria > Actinomycetota > Rubrobacter)
Projected from a reference pathway through KEGG orthologs, so not all of it need apply to this organism.
Class: Metabolism > Biosynthesis of other secondary metabolites

## Reactions
D-Glucose 1-phosphate => dTDP-glucose. dTTP + D-Glucose 1-phosphate <=> Diphosphate + dTDP-glucose (R02328, EC 2.7.7.24). Catalysed by glucose-1-phosphate thymidylyltransferase: rfbA (GBA63_17400).
dTDP-glucose => dTDP-4-oxo-6-deoxy-D-glucose. dTDP-glucose <=> dTDP-4-oxo-6-deoxy-D-glucose + H2O (R06513, EC 4.2.1.46). Catalysed by dTDP-glucose 4,6-dehydratase: GBA63_05580, rfbB (GBA63_17405).
